# Methane metabolism - Psychroserpens sp. NJDZ02
KEGG pathway psyn00680
Organism: Psychroserpens sp. NJDZ02 (Prokaryotes > Bacteria > Bacteroidota > Psychroserpens)
Projected from a reference pathway through KEGG orthologs, so not all of it need apply to this organism.
Class: Metabolism > Energy metabolism

## Serine biosynthesis, glycerate-3P => serine (module M00020, complete in this genome)
(1) 3-Phospho-D-glycerate => 3-Phosphonooxypyruvate. 3-Phospho-D-glycerate + NAD+ <=> 3-Phosphonooxypyruvate + NADH + H+ (R01513, EC 1.1.1.95). Catalysed by D-3-phosphoglycerate dehydrogenase / 2-oxoglutarate reductase: E9099_15755, E9099_05215.
(2) 3-Phosphonooxypyruvate => O-Phospho-L-serine. O-Phospho-L-serine + 2-Oxoglutarate <=> 3-Phosphonooxypyruvate + L-Glutamate (R04173, EC 2.6.1.52). Catalysed by phosphoserine aminotransferase: serC (E9099_15760).
(3) O-Phospho-L-serine => L-Serine. O-Phospho-L-serine + H2O <=> L-Serine + Orthophosphate (R00582, EC 3.1.3.3). Catalysed by phosphoserine phosphatase: serB (E9099_17230).

## Formaldehyde assimilation, serine pathway (module M00346, partly present)
(1) Glycine => L-Serine. 5,10-Methylenetetrahydrofolate + Glycine + H2O <=> Tetrahydrofolate + L-Serine (R00945, EC 2.1.2.1). Catalysed by glycine hydroxymethyltransferase: E9099_18690.
(2) L-Serine => Hydroxypyruvate. L-Serine + Glyoxylate <=> Hydroxypyruvate + Glycine (R00588, EC 2.6.1.45). Catalysed by alanine-glyoxylate transaminase / serine-glyoxylate transaminase / serine-pyruvate transaminase: E9099_01435.
(3) Hydroxypyruvate => D-Glycerate. Reaction R01388. No gene is listed for this step.
(4) D-Glycerate => 2-Phospho-D-glycerate. Reaction R08572. No gene is listed for this step.
(5) 2-Phospho-D-glycerate <=> Phosphoenolpyruvate. 2-Phospho-D-glycerate <=> Phosphoenolpyruvate + H2O (R00658, EC 4.2.1.11). Catalysed by enolase 1/2/3: E9099_11070.
(6) Phosphoenolpyruvate => Oxaloacetate. Orthophosphate + Oxaloacetate <=> H2O + Phosphoenolpyruvate + CO2 (R00345, EC 4.1.1.31). Catalysed by phosphoenolpyruvate carboxylase: E9099_04015.
(7) Oxaloacetate => (S)-Malate. (S)-Malate + NAD+ <=> Oxaloacetate + NADH + H+ (R00342, EC 1.1.1.37). Catalysed by malate dehydrogenase: mdh (E9099_11265).
(8) (S)-Malate => L-Malyl-CoA. Reaction R01256. No gene is listed for this step.
(9) L-Malyl-CoA => Glyoxylate. Reaction R00473. No gene is listed for this step.
(10) Glyoxylate => Glycine. Reaction R00588 (E9099_01435), as in step 2 of module M00346.

## Formaldehyde assimilation, xylulose monophosphate pathway (module M00344, partly present)
(1) Formaldehyde => Glycerone. Reaction R01440. No gene is listed for this step.
(2) Glycerone => Glycerone phosphate. Reaction R01011. No gene is listed for this step.
(3) Glycerone phosphate <=> D-Fructose 1,6-bisphosphate. D-Fructose 1,6-bisphosphate <=> Glycerone phosphate + D-Glyceraldehyde 3-phosphate (R01068, EC 4.1.2.13). Catalysed by fructose-bisphosphate aldolase, class II: fbaA (E9099_04080).
(4) D-Fructose 1,6-bisphosphate => D-Fructose 6-phosphate. D-Fructose 1,6-bisphosphate + H2O <=> D-Fructose 6-phosphate + Orthophosphate (R00762, EC 3.1.3.11). Catalysed by fructose-1,6-bisphosphatase I: E9099_05255.

## Further reactions
- Coenzyme M 7-mercaptoheptanoylthreonine-phosphate heterodisulfide => Coenzyme B + Coenzyme M. Coenzyme M 7-mercaptoheptanoylthreonine-phosphate heterodisulfide + Dihydromethanophenazine <=> Coenzyme B + Coenzyme M + Methanophenazine (R04540, EC 1.8.98.1). Catalysed by heterodisulfide reductase subunit D: E9099_17240.
- Acetate <=> Acetyl-CoA. ATP + Acetate + CoA <=> AMP + Diphosphate + Acetyl-CoA (R00235, EC 6.2.1.1). Catalysed by acetyl-CoA synthetase: acs (E9099_14600).
- (2R)-3-Sulfolactate => 3-Sulfopyruvate. (2R)-3-Sulfolactate + NAD+ <=> 3-Sulfopyruvate + NADH + H+ (R07136, EC 1.1.1.37). Catalysed by malate dehydrogenase: mdh.
- D-Fructose 6-phosphate => D-Fructose 1,6-bisphosphate. ATP + D-Fructose 6-phosphate <=> ADP + D-Fructose 1,6-bisphosphate (R00756, EC 2.7.1.11). Catalysed by 6-phosphofructokinase 1: pfkA (E9099_17295).
- L-Serine => 5,10-Methylenetetrahydromethanopterin. L-Serine + 5,6,7,8-Tetrahydromethanopterin <=> 5,10-Methylenetetrahydromethanopterin + Glycine + H2O (R09099, EC 2.1.2.1). Catalysed by glycine hydroxymethyltransferase: E9099_18690.
- 2-Phospho-D-glycerate <=> 3-Phospho-D-glycerate (R01518, EC 5.4.2.11, 5.4.2.12). Catalysed by 2,3-bisphosphoglycerate-dependent phosphoglycerate mutase: E9099_18760; 2,3-bisphosphoglycerate-independent phosphoglycerate mutase: E9099_09730.
- Pyruvate => Phosphoenolpyruvate. ATP + Pyruvate + H2O <=> AMP + Phosphoenolpyruvate + Orthophosphate (R00199, EC 2.7.9.2). Catalysed by pyruvate, water dikinase: E9099_18730.

## Modules complete in this genome
- Serine biosynthesis, glycerate-3P => serine (M00020)
